# A6K4N6
Organism: Rattus norvegicus (translated from human by orthology)
Evidence: text mining, prediction, high-throughput screens or automatic expansion of pathway diagrams; not curated as such by hand
Identifier: A6K4N6

Text-mined or predicted regulation:
- Transcription factors without a cited paper, each regulates transcription of A6K4N6: A0A8I5ZMQ8, Egr1, Esr1, Fos, Foxa1, Foxp1, Gata3, Hnf4a, Prdm14, Tfap2c, Zfp263 [PAZAR, DoRothEA confidence D]; Tp53 [ARACNe-GTEx, PAZAR, DoRothEA confidence D]